A KEGG organism pathway
Organism: Vibrio alginolyticus (Prokaryotes > Bacteria > other Gammaproteobacteria > Vibrio)
Projected from a reference pathway through KEGG orthologs, so not all of it need apply to this organism.

Reaction sequence 1
1) L-Leucine <=> 4-Methyl-2-oxopentanoate. L-Leucine + 2-Oxoglutarate <=> 4-Methyl-2-oxopentanoate + L-Glutamate (R01090, EC 2.6.1.42). Catalysed by branched-chain amino acid aminotransferase: N646_2160.
2) 4-Methyl-2-oxopentanoate + Enzyme N6-(lipoyl)lysine => [Dihydrolipoyllysine-residue (2-methylpropanoyl)transferase] S-(3-methylbutanoyl)dihydrolipoyllysine. 4-Methyl-2-oxopentanoate + Thiamin diphosphate <=> 3-Methyl-1-hydroxybutyl-ThPP + CO2 (R07601, EC 1.2.4.4). Catalysed by 2-oxoisovalerate dehydrogenase E1 component subunit alpha: N646_4475; 2-oxoisovalerate dehydrogenase E1 component subunit beta: N646_4476. Then: 3-Methyl-1-hydroxybutyl-ThPP + Enzyme N6-(lipoyl)lysine <=> [Dihydrolipoyllysine-residue (2-methylpropanoyl)transferase] S-(3-methylbutanoyl)dihydrolipoyllysine + Thiamin diphosphate (R07602, EC 1.2.4.4). Catalysed by 2-oxoisovalerate dehydrogenase E1 component subunit alpha: N646_4475; 2-oxoisovalerate dehydrogenase E1 component subunit beta: N646_4476.
3) [Dihydrolipoyllysine-residue (2-methylpropanoyl)transferase] S-(3-methylbutanoyl)dihydrolipoyllysine => 3-Methylbutanoyl-CoA + Enzyme N6-(dihydrolipoyl)lysine. 3-Methylbutanoyl-CoA + Enzyme N6-(dihydrolipoyl)lysine <=> CoA + [Dihydrolipoyllysine-residue (2-methylpropanoyl)transferase] S-(3-methylbutanoyl)dihydrolipoyllysine (R04097, EC 2.3.1.168). Catalysed by 2-oxoisovalerate dehydrogenase E2 component (dihydrolipoyl transacylase): N646_4477.
4) Enzyme N6-(dihydrolipoyl)lysine => Enzyme N6-(lipoyl)lysine. Enzyme N6-(dihydrolipoyl)lysine + NAD+ <=> Enzyme N6-(lipoyl)lysine + NADH + H+ (R07618, EC 1.8.1.4). Catalysed by dihydrolipoyl dehydrogenase: N646_1610, N646_1848.
5) From the product of step 3: 3-Methylbutanoyl-CoA => 3-Methylcrotonyl-CoA. 3-Methylbutanoyl-CoA + FAD <=> 3-Methylcrotonyl-CoA + FADH2 (R04095, EC 1.3.8.4). Catalysed by isovaleryl-CoA dehydrogenase: N646_4050, N646_4513.
6) 3-Methylcrotonyl-CoA => 3-Methylglutaconyl-CoA. ATP + 3-Methylcrotonyl-CoA + HCO3- <=> ADP + Orthophosphate + 3-Methylglutaconyl-CoA (R04138, EC 6.4.1.4). Catalysed by 3-methylcrotonyl-CoA carboxylase alpha subunit: N646_4047; 3-methylcrotonyl-CoA carboxylase beta subunit: N646_4049, N646_4514.
7) 3-Methylglutaconyl-CoA <=> (S)-3-Hydroxy-3-methylglutaryl-CoA. (S)-3-Hydroxy-3-methylglutaryl-CoA <=> 3-Methylglutaconyl-CoA + H2O (R02085, EC 4.2.1.18). Catalysed by methylglutaconyl-CoA hydratase: N646_4048, N646_4515.
8) (S)-3-Hydroxy-3-methylglutaryl-CoA => Acetoacetate. (S)-3-Hydroxy-3-methylglutaryl-CoA <=> Acetyl-CoA + Acetoacetate (R01360, EC 4.1.3.4). Catalysed by hydroxymethylglutaryl-CoA lyase: N646_4046, N646_4516.

Further reactions
  3-Methyl-2-oxobutanoic acid + Thiamin diphosphate => 2-Methyl-1-hydroxypropyl-ThPP. 3-Methyl-2-oxobutanoic acid + Thiamin diphosphate <=> 2-Methyl-1-hydroxypropyl-ThPP + CO2 (R07599, EC 1.2.4.4). Catalysed by 2-oxoisovalerate dehydrogenase E1 component subunit alpha: N646_4475; 2-oxoisovalerate dehydrogenase E1 component subunit beta: N646_4476.
  2-Methyl-1-hydroxypropyl-ThPP + Enzyme N6-(lipoyl)lysine <=> [Dihydrolipoyllysine-residue (2-methylpropanoyl)transferase] S-(2-methylpropanoyl)dihydrolipoyllysine + Thiamin diphosphate (R07600, EC 1.2.4.4). Catalysed by 2-oxoisovalerate dehydrogenase E1 component subunit alpha: N646_4475; 2-oxoisovalerate dehydrogenase E1 component subunit beta: N646_4476.
  (S)-3-Methyl-2-oxopentanoic acid + Thiamin diphosphate => 2-Methyl-1-hydroxybutyl-ThPP. (S)-3-Methyl-2-oxopentanoic acid + Thiamin diphosphate <=> 2-Methyl-1-hydroxybutyl-ThPP + CO2 (R07603, EC 1.2.4.4). Catalysed by 2-oxoisovalerate dehydrogenase E1 component subunit alpha: N646_4475; 2-oxoisovalerate dehydrogenase E1 component subunit beta: N646_4476.
  Enzyme N6-(lipoyl)lysine + 2-Methyl-1-hydroxybutyl-ThPP => [Dihydrolipoyllysine-residue (2-methylpropanoyl)transferase] S-(2-methylbutanoyl)dihydrolipoyllysine + Thiamin diphosphate. 2-Methyl-1-hydroxybutyl-ThPP + Enzyme N6-(lipoyl)lysine <=> [Dihydrolipoyllysine-residue (2-methylpropanoyl)transferase] S-(2-methylbutanoyl)dihydrolipoyllysine + Thiamin diphosphate (R07604, EC 1.2.4.4). Catalysed by 2-oxoisovalerate dehydrogenase E1 component subunit alpha: N646_4475; 2-oxoisovalerate dehydrogenase E1 component subunit beta: N646_4476.
  [Dihydrolipoyllysine-residue (2-methylpropanoyl)transferase] S-(2-methylbutanoyl)dihydrolipoyllysine => (S)-2-Methylbutanoyl-CoA + Enzyme N6-(dihydrolipoyl)lysine. (S)-2-Methylbutanoyl-CoA + Enzyme N6-(dihydrolipoyl)lysine <=> CoA + [Dihydrolipoyllysine-residue (2-methylpropanoyl)transferase] S-(2-methylbutanoyl)dihydrolipoyllysine (R03174, EC 2.3.1.168). Catalysed by 2-oxoisovalerate dehydrogenase E2 component (dihydrolipoyl transacylase): N646_4477.
  2-Methylbut-2-enoyl-CoA => (2S,3S)-3-Hydroxy-2-methylbutanoyl-CoA. (2S,3S)-3-Hydroxy-2-methylbutanoyl-CoA <=> 2-Methylbut-2-enoyl-CoA + H2O (R04204, EC 4.2.1.17). Catalysed by 3-hydroxyacyl-CoA dehydrogenase / enoyl-CoA hydratase / 3-hydroxybutyryl-CoA epimerase: N646_1310; 3-hydroxyacyl-CoA dehydrogenase / enoyl-CoA hydratase / 3-hydroxybutyryl-CoA epimerase / enoyl-CoA isomerase: N646_2210.
  (2S,3S)-3-Hydroxy-2-methylbutanoyl-CoA <=> 2-Methylacetoacetyl-CoA. (2S,3S)-3-Hydroxy-2-methylbutanoyl-CoA + NAD+ <=> 2-Methylacetoacetyl-CoA + NADH + H+ (R04203, EC 1.1.1.35). Catalysed by 3-hydroxyacyl-CoA dehydrogenase / enoyl-CoA hydratase / 3-hydroxybutyryl-CoA epimerase: N646_1310; 3-hydroxyacyl-CoA dehydrogenase / enoyl-CoA hydratase / 3-hydroxybutyryl-CoA epimerase / enoyl-CoA isomerase: N646_2210.
  2-Methylacetoacetyl-CoA => Propanoyl-CoA + Acetyl-CoA. Propanoyl-CoA + Acetyl-CoA <=> CoA + 2-Methylacetoacetyl-CoA (R00927, EC 2.3.1.16). Catalysed by acetyl-CoA acyltransferase: N646_1311, N646_2209.
  Acetyl-CoA <=> Acetoacetyl-CoA. 2 Acetyl-CoA <=> CoA + Acetoacetyl-CoA (R00238, EC 2.3.1.16, 2.3.1.9). Catalysed by acetyl-CoA C-acetyltransferase: N646_3909, N646_4052, N646_4511; acetyl-CoA acyltransferase: N646_1311, N646_2209.
  [Dihydrolipoyllysine-residue (2-methylpropanoyl)transferase] S-(2-methylpropanoyl)dihydrolipoyllysine => 2-Methylpropanoyl-CoA + Enzyme N6-(dihydrolipoyl)lysine. 2-Methylpropanoyl-CoA + Enzyme N6-(dihydrolipoyl)lysine <=> CoA + [Dihydrolipoyllysine-residue (2-methylpropanoyl)transferase] S-(2-methylpropanoyl)dihydrolipoyllysine (R02662, EC 2.3.1.168). Catalysed by 2-oxoisovalerate dehydrogenase E2 component (dihydrolipoyl transacylase): N646_4477.
  2-Methylprop-2-enoyl-CoA => (S)-3-Hydroxyisobutyryl-CoA. 2-Methylprop-2-enoyl-CoA + H2O <=> (S)-3-Hydroxyisobutyryl-CoA (R04224, EC 4.2.1.17). Catalysed by 3-hydroxyacyl-CoA dehydrogenase / enoyl-CoA hydratase / 3-hydroxybutyryl-CoA epimerase: N646_1310; 3-hydroxyacyl-CoA dehydrogenase / enoyl-CoA hydratase / 3-hydroxybutyryl-CoA epimerase / enoyl-CoA isomerase: N646_2210.
  (S)-3-Hydroxyisobutyrate <=> (S)-Methylmalonate semialdehyde. (S)-3-Hydroxyisobutyrate + NAD+ <=> (S)-Methylmalonate semialdehyde + NADH + H+ (R05066, EC 1.1.1.31). Catalysed by 3-hydroxyisobutyrate dehydrogenase: N646_3135, N646_4057, N646_4506.
  (S)-Methylmalonate semialdehyde => Methylmalonate. (S)-Methylmalonate semialdehyde + NAD+ + H2O <=> Methylmalonate + NADH + H+ (R03869, EC 1.2.1.3). Catalysed by aldehyde dehydrogenase (NAD+): N646_3146.
  3-Methylcrotonyl-CoA <=> 3-Hydroxyisovaleryl-CoA. 3-Hydroxyisovaleryl-CoA <=> 3-Methylcrotonyl-CoA + H2O (R04137, EC 4.2.1.17). Catalysed by 3-hydroxyacyl-CoA dehydrogenase / enoyl-CoA hydratase / 3-hydroxybutyryl-CoA epimerase: N646_1310; 3-hydroxyacyl-CoA dehydrogenase / enoyl-CoA hydratase / 3-hydroxybutyryl-CoA epimerase / enoyl-CoA isomerase: N646_2210.
  Acetoacetate => Acetoacetyl-CoA. ATP + Acetoacetate + CoA <=> AMP + Diphosphate + Acetoacetyl-CoA (R01357, EC 6.2.1.16). Catalysed by acetoacetyl-CoA synthetase: N646_4019, N646_4585.
  L-Valine <=> 3-Methyl-2-oxobutanoic acid. L-Valine + 2-Oxoglutarate <=> 3-Methyl-2-oxobutanoic acid + L-Glutamate (R01214, EC 2.6.1.42). Catalysed by branched-chain amino acid aminotransferase: N646_2160.
  2-Methyl-3-oxopropanoate => Propanoyl-CoA. 2-Methyl-3-oxopropanoate + CoA + NAD+ <=> Propanoyl-CoA + CO2 + NADH + H+ (R00922, EC 1.2.1.27). Catalysed by malonate-semialdehyde dehydrogenase (acetylating) / methylmalonate-semialdehyde dehydrogenase: N646_4053, N646_4510.
  L-Isoleucine <=> (S)-3-Methyl-2-oxopentanoic acid. L-Isoleucine + 2-Oxoglutarate <=> (S)-3-Methyl-2-oxopentanoic acid + L-Glutamate (R02199, EC 2.6.1.42). Catalysed by branched-chain amino acid aminotransferase: N646_2160.
  L-3-Aminoisobutanoate <=> (S)-Methylmalonate semialdehyde. L-3-Aminoisobutanoate + 2-Oxoglutarate <=> (S)-Methylmalonate semialdehyde + L-Glutamate (R04188, EC 2.6.1.22). Catalysed by 4-aminobutyrate aminotransferase / (S)-3-amino-2-methylpropionate transaminase / 5-aminovalerate transaminase: N646_0410.

The pathway described above: Valine, leucine and isoleucine degradation - Vibrio alginolyticus
KEGG pathway vag00280
Class: Metabolism > Amino acid metabolism

Modules complete in this genome
  Leucine degradation, leucine => acetoacetate + acetyl-CoA (M00036)
